Myo-inositol degradation into D-glucuronate in Maylandia zebra

Class: Polyol metabolism. Proteins placed by automatic annotation (unreviewed entries).

Sub-pathway: D-glucuronate from myo-inositol
Step 1 of 1: inositol oxygenase (EC 1.13.99.1). Genes: ENSMZEG00005020038.1 (A0A3P9CYG5)
  myo-inositol + O2 = D-glucuronate + H2O + H(+) [RHEA:23696]
